A KEGG organism pathway
Organism: Colletotrichum lupini (Eukaryotes > Fungi > Ascomycetes > Sordariomycetes)
Projected from a reference pathway through KEGG orthologs, so not all of it need apply to this organism.
Only part of this genome's gene assignments is listed here.

[Reactions]
* L-Glutamate => L-Glutamyl 5-phosphate. ATP + L-Glutamate <=> ADP + L-Glutamyl 5-phosphate (R00239, EC 2.7.2.11). Catalysed by glutamate 5-kinase: CLUP02_03822.
* L-Glutamyl 5-phosphate => L-Glutamate 5-semialdehyde. L-Glutamate 5-semialdehyde + Orthophosphate + NADP+ <=> L-Glutamyl 5-phosphate + NADPH + H+ (R03313, EC 1.2.1.41). Catalysed by glutamate-5-semialdehyde dehydrogenase: CLUP02_10628.

Name of this pathway: Carbapenem biosynthesis - Colletotrichum lupini
KEGG pathway clup00332
Class: Metabolism > Biosynthesis of other secondary metabolites
